Organism: Methanoculleus bourgensis MS2. Proteins placed by automatic annotation (unreviewed entries).

Other members. Genes: acsB (BN140_2375, I7JAR1)

Pathway: methanogenesis from acetate (one-carbon metabolism) in Methanoculleus bourgensis MS2.
